Aminoacyl-tRNA biosynthesis in unclassified Oscillibacter (metagenomic species pangenome msp_0841)
Subsystem of Gut microbiome atlas model msp_0841, a genome-scale metabolic model of unclassified Oscillibacter (metagenomic species pangenome msp_0841). It holds 16 reactions.
The model file names no subsystems; reactions are grouped by the subsystem or pathway that their identifiers have in BiGG, VMH, KEGG or MetaCyc, so a group may be only a fragment of its pathway.

reaction | equation | compartment | EC | gene rule | PMID
rxn06280: L-Tyrosine:tRNA(Tyr) ligase (AMP-forming) | ATP + H+ + L-Tyrosine + tRNA(Tyr) → PPi + AMP + L-Tyrosyl-tRNA(Tyr) | cytosol | 6.1.1.1 | - | -
rxn06300: L-Alanine:tRNA(Ala) ligase (AMP-forming) | ATP + L-Alanine + H+ + tRNA(Ala) → PPi + AMP + L-Alanyl-tRNA | cytosol | 6.1.1.7 | - | -
rxn06432: L-Arginine:tRNA(Arg) ligase (AMP-forming) | ATP + L-Arginine + H+ + tRNA(Arg) → PPi + AMP + L-Arginyl-tRNA | cytosol | 6.1.1.19 | - | -
rxn06434: L-Asparagine:tRNA(Asn) ligase (AMP-forming) | ATP + H+ + L-Asparagine + tRNA(Asn) → PPi + AMP + Asn-tRNA(Asn) | cytosol | 6.1.1.22 | - | -
rxn06437: L-Glutamine:tRNA(Gln) ligase (AMP-forming) | ATP + L-Glutamine + H+ + tRNA(Gln) → PPi + AMP + Gln-tRNA(Gln) | cytosol | 6.1.1.18 | - | -
rxn06438: Glycine:tRNA(Gly) ligase (AMP-forming) | ATP + Glycine + H+ + tRNA(Gly) → PPi + AMP + Glycyl-tRNA(Gly) | cytosol | 6.1.1.14 | - | -
rxn06439: L-Histidine:tRNA(His) ligase (AMP-forming) | ATP + H+ + L-Histidine + tRNA(His) → PPi + AMP + L-Histidyl-tRNA(His) | cytosol | 6.1.1.21 | - | -
rxn06440: L-Isoleucine:tRNA(Ile) ligase (AMP-forming) | ATP + H+ + L-Isoleucine + tRNA(Ile) → PPi + AMP + L-Isoleucyl-tRNA(Ile) | cytosol | 6.1.1.5 | - | -
rxn06441: L-Leucine:tRNA(Leu) ligase (AMP-forming) | ATP + H+ + L-Leucine + tRNA(Leu) → PPi + AMP + L-Leucyl-tRNA | cytosol | 6.1.1.4 | - | -
rxn06443: L-Methionine:tRNAMet ligase (AMP-forming) | ATP + L-Methionine + H+ + tRNA(Met) → PPi + AMP + L-Methionyl-tRNA | cytosol | 6.1.1.10 | - | -
rxn06444: L-Phenylalanine:tRNA(Ala) ligase (AMP-forming) | ATP + L-Phenylalanine + H+ + tRNA(Phe) → PPi + AMP + L-Phenylalanyl-tRNA(Phe) | cytosol | 6.1.1.20 | - | -
rxn06445: L-Proline:tRNA(Pro) ligase (AMP-forming) | ATP + H+ + L-Proline + tRNA(Pro) → PPi + AMP + L-Prolyl-tRNA(Pro) | cytosol | 6.1.1.15 | - | -
rxn06446: L-Serine:tRNA(Ser) ligase (AMP-forming) | ATP + L-Serine + tRNA(Ser) → PPi + AMP + L-Seryl-tRNA(Ser) | cytosol | 6.1.1.11 | - | -
rxn06447: L-Threonine:tRNA(Thr) ligase (AMP-forming) | ATP + L-Threonine + tRNA(Thr) → PPi + AMP + L-Threonyl-tRNA(Thr) | cytosol | 6.1.1.3 | - | -
rxn06448: L-Tryptophan -tRNA(Trp) ligase (AMP-forming) | ATP + L-Tryptophan + H+ + tRNA(Trp) → PPi + AMP + L-Tryptophanyl-tRNA(Trp) | cytosol | 6.1.1.2 | - | -
rxn06936: L-Aspartate:tRNA(Asp) ligase (AMP-forming) | ATP + L-Aspartate + H+ + tRNA(Asp) → PPi + AMP + L-Aspartyl-tRNA(Asp) | cytosol | 6.1.1.12, 6.1.1.23 | - | -